Organism: Physcomitrium patens
Source: MapMan bin assignment (MapMan store resource 542)

Genes assigned to this bin (1):
- pp3c21_1380v3.1

MapMan bin: Photosynthesis > photophosphorylation > photosystem I > assembly and maintenance > assembly factor (PSA3)
Identifier: 1.1.4.3.8
Parent bin: Photosynthesis > photophosphorylation > photosystem I > assembly and maintenance
